External stimuli response > pathogen > defense mechanisms > systemic acquired resistance (SAR)
Chlamydomonas reinhardtii, MapMan bin assignment (PLAZA 5.0)

Identifier: 26.9.3.1
Parent bin: External stimuli response > pathogen > defense mechanisms
Child terms with annotated genes: External stimuli response > pathogen > defense mechanisms > systemic acquired resistance (SAR) > pipecolic acid metabolism (1)

External stimuli response > pathogen > defense mechanisms > systemic acquired resistance (SAR) > pipecolic acid metabolism (1):
CHLRE_12g493500v5
